GMPR2: predicted functional interactions
Reactome functional interaction network. Organism: Homo sapiens.

- GMPR2 has a predicted functional interaction (classifier score) with GMPR (0.98).